Organism: Oryza sativa Kitaake
Source: MapMan bin assignment (PLAZA 5.0)

Genes assigned to this bin (1):
- OsKitaake07g210300

MapMan bin: Protein modification > glycosylation > O-linked glycosylation > hydroxyproline O-linked glycosylation > arabinosyltransferase (RRA)
Identifier: 18.1.2.1.4
Parent bin: Protein modification > glycosylation > O-linked glycosylation > hydroxyproline O-linked glycosylation
